# DNA replication - Streptomyces poriferorum
KEGG pathway spof03030
Organism: Streptomyces poriferorum (Prokaryotes > Bacteria > Actinomycetota > Streptomyces)
Projected from a reference pathway through KEGG orthologs, so not all of it need apply to this organism.
Class: Genetic Information Processing > Replication and repair

[Genes]
- P8A21_06640: 3'-5' exonuclease [K02342; EC 2.7.7.7]
- P8A21_08515: DEDDh family exonuclease [K02342; EC 2.7.7.7]
- P8A21_31600: 3'-5' exonuclease [K02342; EC 2.7.7.7]
- dnaE (P8A21_09870): (GenBank) DNA polymerase III subunit alpha [K02337; EC 2.7.7.7]
- P8A21_20605: DNA polymerase III subunit gamma and tau [K02343; EC 2.7.7.7]
- P8A21_17935: DNA polymerase III subunit delta' [K02341; EC 2.7.7.7]
- holA (P8A21_12375): (GenBank) DNA polymerase III subunit delta [K02340; EC 2.7.7.7]
- dnaN (P8A21_18330): (GenBank) DNA polymerase III subunit beta [K02338; EC 2.7.7.7]
- dnaN (P8A21_19645): (GenBank) DNA polymerase III subunit beta [K02338; EC 2.7.7.7]
- dnaB (P8A21_19805): (GenBank) replicative DNA helicase [K02314; EC 5.6.2.3]
- P8A21_20555: DnaB-like helicase N-terminal domain-containing protein [K02314; EC 5.6.2.3]
- dnaG (P8A21_12015): (GenBank) DNA primase [K02316; EC 2.7.7.101]
- P8A21_12985: single-stranded DNA-binding protein [K03111]
- P8A21_19785: single-stranded DNA-binding protein [K03111]
- P8A21_01905: ribonuclease HI [K03469; EC 3.1.26.4]
- P8A21_11160: bifunctional RNase H/acid phosphatase [K22316; EC 3.1.26.4, 3.1.3.73]
- P8A21_29930: ribonuclease HII [K03470; EC 3.1.26.4]
- polA (P8A21_09430): (GenBank) DNA polymerase I [K02335; EC 2.7.7.7]
- ligA (P8A21_28245): (GenBank) NAD-dependent DNA ligase LigA [K01972; EC 6.5.1.2]
- ligA (P8A21_34335): (GenBank) NAD-dependent DNA ligase LigA [K01972; EC 6.5.1.2]
